Organism: Ancylomarina subtilis. Proteins placed by automatic annotation (unreviewed entries).

Sub-pathway: L-valine from pyruvate
Step 1 of 4: acetolactate synthase (EC 2.2.1.6). Genes: EV201_1480 (A0A4Q7VKU2), EV201_1479 (A0A4Q7VL95)
  2 pyruvate + H(+) = (2S)-2-acetolactate + CO2 [RHEA:25249]
Step 3 of 4: dihydroxy-acid dehydratase (EC 4.2.1.9). Genes: ilvD (EV201_1481, A0A4Q7VKR7)
  (2R,3R)-2,3-dihydroxy-3-methylpentanoate = (S)-3-methyl-2-oxopentanoate + H2O [RHEA:27694]
  (2R)-2,3-dihydroxy-3-methylbutanoate = 3-methyl-2-oxobutanoate + H2O [RHEA:24809]
Step 4 of 4: branched-chain-amino-acid transaminase (EC 2.6.1.42). Genes: EV201_2135 (A0A4V2FTB6)
  L-valine + 2-oxoglutarate = 3-methyl-2-oxobutanoate + L-glutamate [RHEA:24813]
  L-leucine + 2-oxoglutarate = 4-methyl-2-oxopentanoate + L-glutamate [RHEA:18321]
  L-isoleucine + 2-oxoglutarate = (S)-3-methyl-2-oxopentanoate + L-glutamate [RHEA:24801]

Not placed at a step:
Other members. Genes: EV201_1478 (A0A4Q7VL49)

Pathway: L-valine biosynthesis (amino-acid biosynthesis) in Ancylomarina subtilis.
